Peptidoglycan biosynthesis in Fluviicola taffensis DSM 16823

Class: Cell wall biogenesis. Proteins placed by automatic annotation (unreviewed entries).

Member: D-alanine--D-alanine ligase (EC 6.3.2.4). Genes: ddl (Fluta_2095, F2I9C4)
  2 D-alanine + ATP = D-alanyl-D-alanine + ADP + phosphate + H(+) [RHEA:11224]
Member: UDP-N-acetylmuramate dehydrogenase (EC 1.3.1.98). Genes: murB (Fluta_2513, F2IDV6)
  UDP-N-acetyl-alpha-D-muramate + NADP(+) = UDP-N-acetyl-3-O-(1-carboxyvinyl)-alpha-D-glucosamine + NADPH + H(+) [RHEA:12248]
Member: glutamate racemase (EC 5.1.1.3). Genes: murI (Fluta_1122, F2IAI2)
  L-glutamate = D-glutamate [RHEA:12813]
Member: UDP-N-acetylmuramoyl-L-alanine--D-glutamate ligase (EC 6.3.2.9). Genes: murD (Fluta_2212, F2IAP3)
  UDP-N-acetyl-alpha-D-muramoyl-L-alanine + D-glutamate + ATP = UDP-N-acetyl-alpha-D-muramoyl-L-alanyl-D-glutamate + ADP + phosphate + H(+) [RHEA:16429]
Member: UDP-N-acetylglucosamine 1-carboxyvinyltransferase (EC 2.5.1.7). Genes: murA (Fluta_0051, F2IAC6)
  phosphoenolpyruvate + UDP-N-acetyl-alpha-D-glucosamine = UDP-N-acetyl-3-O-(1-carboxyvinyl)-alpha-D-glucosamine + phosphate [RHEA:18681]
Member: UDP-N-acetylmuramate--L-alanine ligase (EC 6.3.2.8). Genes: murC (Fluta_2216, F2IAP7)
  UDP-N-acetyl-alpha-D-muramate + L-alanine + ATP = UDP-N-acetyl-alpha-D-muramoyl-L-alanine + ADP + phosphate + H(+) [RHEA:23372]
Member: UDP-N-acetylmuramoyl-L-alanyl-D-glutamate--2,6-diaminopimelate ligase (EC 6.3.2.13). Genes: murE (Fluta_2209, F2IAP0)
  UDP-N-acetyl-alpha-D-muramoyl-L-alanyl-D-glutamate + meso-2,6-diaminopimelate + ATP = UDP-N-acetyl-alpha-D-muramoyl-L-alanyl-gamma-D-glutamyl-meso-2,6-diaminopimelate + ADP + phosphate + H(+) [RHEA:23676]
Member: UDP-N-acetylmuramoyl-tripeptide--D-alanyl-D-alanine ligase (EC 6.3.2.10). Genes: murF (Fluta_2547, F2IEJ3)
  D-alanyl-D-alanine + UDP-N-acetyl-alpha-D-muramoyl-L-alanyl-gamma-D-glutamyl-meso-2,6-diaminopimelate + ATP = UDP-N-acetyl-alpha-D-muramoyl-L-alanyl-gamma-D-glutamyl-meso-2,6-diaminopimeloyl-D-alanyl-D-alanine + ADP + phosphate + H(+) [RHEA:28374]
Member: phospho-N-acetylmuramoyl-pentapeptide-transferase (EC 2.7.8.13). Genes: mraY (Fluta_2211, F2IAP2)
  UDP-N-acetyl-alpha-D-muramoyl-L-alanyl-gamma-D-glutamyl-meso-2,6-diaminopimeloyl-D-alanyl-D-alanine + di-trans,octa-cis-undecaprenyl phosphate = di-trans,octa-cis-undecaprenyl diphospho-N-acetyl-alpha-D-muramoyl-L-alanyl-D-glutamyl-meso-2,6-diaminopimeloyl-D-alanyl-D-alanine + UMP [RHEA:28386]
Member: undecaprenyldiphospho-muramoylpentapeptide beta-N-acetylglucosaminyltransferase (EC 2.4.1.227). Genes: murG (Fluta_2215, F2IAP6)
  di-trans,octa-cis-undecaprenyl diphospho-N-acetyl-alpha-D-muramoyl-L-alanyl-D-glutamyl-meso-2,6-diaminopimeloyl-D-alanyl-D-alanine + UDP-N-acetyl-alpha-D-glucosamine = di-trans,octa-cis-undecaprenyl diphospho-[N-acetyl-alpha-D-glucosaminyl-(1->4)]-N-acetyl-alpha-D-muramoyl-L-alanyl-D-glutamyl-meso-2,6-diaminopimeloyl-D-alanyl-D-alanine + UDP + H(+) [RHEA:31227]
Other members. Genes: Fluta_3490 (F2ICJ1), Fluta_0859 (F2IJH2)
